Lelliottia_amnigena_S22_bc22__testmultiplegenomes_RAST_fbamodel_SEED_model (TheMEMOLab/SalmonMicrobialGenomeAtlas_SMGA): Galactose metabolism
Organism: Lelliottia amnigena
18 reactions and 21 genes.
The model file names no subsystems; reactions are grouped by the subsystem or pathway that their identifiers have in BiGG, VMH, KEGG or MetaCyc, so a group may be only a fragment of its pathway.

1. D-Galactonate hydro-lyase, EC 4.2.1.6
   D-Galactonate → H2O + 2-Dehydro-3-deoxy-D-galactonate  (cytosol_0)
   Genes: Lelliottia_amnigena_S22_bc22__testmultiplegenomes.RAST.CDS.2348

2. ATP:2-dehydro-3-deoxy-galactonokinase, EC 2.7.1.178, 2.7.1.58
   ATP + 2-Dehydro-3-deoxy-D-galactonate → ADP + H+ + 2-Dehydro-3-deoxy-D-galactonate 6-phosphate  (cytosol_0)
   Genes: Lelliottia_amnigena_S22_bc22__testmultiplegenomes.RAST.CDS.2350

3. 2 dehydro 3 deoxy D galactonate 6 phosphate D glyceraldehyde 3 phosphate lyase pyruvate forming, EC 4.1.2.21, 4.1.2.55
   2-Dehydro-3-deoxy-D-galactonate 6-phosphate ⇌ Pyruvate + Glyceraldehyde3-phosphate  (cytosol_0)
   Genes: Lelliottia_amnigena_S22_bc22__testmultiplegenomes.RAST.CDS.2349

4. D tagatose 1 6 bisphosphate D glyceraldehyde 3 phosphate lyase glycerone phosphate forming, EC 4.1.2.40
   D-Tagatose 1,6-biphosphate ⇌ Glycerone-phosphate + Glyceraldehyde3-phosphate  (cytosol_0)
   Genes: (Lelliottia_amnigena_S22_bc22__testmultiplegenomes.RAST.CDS.3024 or Lelliottia_amnigena_S22_bc22__testmultiplegenomes.RAST.CDS.3023) or Lelliottia_amnigena_S22_bc22__testmultiplegenomes.RAST.CDS.3016

5. UDPglucose 4-epimerase, EC 5.1.3.2
   UDP-glucose ⇌ UDP-galactose  (cytosol_0)
   Genes: Lelliottia_amnigena_S22_bc22__testmultiplegenomes.RAST.CDS.1012 or Lelliottia_amnigena_S22_bc22__testmultiplegenomes.RAST.CDS.100

6. UDPglucose:alpha-D-galactose-1-phosphate uridylyltransferase, EC 2.7.7.12
   UDP-glucose + D-Galactose 1-phosphate ⇌ UDP-galactose + Glucose-1-phosphate  (cytosol_0)
   Genes: Lelliottia_amnigena_S22_bc22__testmultiplegenomes.RAST.CDS.1013 or Lelliottia_amnigena_S22_bc22__testmultiplegenomes.RAST.CDS.1014

7. Protein-N(pai)-phosphohistidine:sugar N(pai)-phosphotransferase, EC 2.7.1.69
   Dulcose + Protein N-pros-phosphohistidine ⇌ Galactitol 1-phosphate + Protein histidine  (cytosol_0)
   Genes: Lelliottia_amnigena_S22_bc22__testmultiplegenomes.RAST.CDS.3872 or (Lelliottia_amnigena_S22_bc22__testmultiplegenomes.RAST.CDS.3871 or Lelliottia_amnigena_S22_bc22__testmultiplegenomes.RAST.CDS.2115)

8. N-Acetyl-D-galactosamine 6-phosphate amidohydrolase, EC 3.5.1.25
   H2O + N-Acetyl-D-galactosamine 6-phosphate ⇌ Acetate + D-Galactosamine 6-phosphate  (cytosol_0)
   Genes: Lelliottia_amnigena_S22_bc22__testmultiplegenomes.RAST.CDS.1076

9. rxn11877, EC 5.3.1.-
   H2O + D-Galactosamine 6-phosphate ⇌ NH3 + H+ + D-Tagatose 6-phosphate  (cytosol_0)
   Genes: Lelliottia_amnigena_S22_bc22__testmultiplegenomes.RAST.CDS.3010

10. ATP:D-tagatose-6-phosphate 1-phosphotransferase, EC 2.7.1.11, 2.7.1.144, 2.7.1.56
   ATP + D-Tagatose 6-phosphate ⇌ ADP + H+ + D-Tagatose 1,6-biphosphate  (cytosol_0)
   Genes: Lelliottia_amnigena_S22_bc22__testmultiplegenomes.RAST.CDS.2479 or Lelliottia_amnigena_S22_bc22__testmultiplegenomes.RAST.CDS.495

11. a-galactosidase (stachyose), EC 3.2.1.22
   H2O + Stachyose → Galactose + Melitose  (cytosol_0)
   Genes: Lelliottia_amnigena_S22_bc22__testmultiplegenomes.RAST.CDS.2452

12. melibiose galactohydrolase, EC 3.2.1.22
   H2O + Melibiose ⇌ D-Glucose + Galactose  (cytosol_0)
   Genes: Lelliottia_amnigena_S22_bc22__testmultiplegenomes.RAST.CDS.2452

13. ATP:D-galactose 1-phosphotransferase, EC 2.7.1.6
   ATP + Galactose → ADP + H+ + D-Galactose 1-phosphate  (cytosol_0)
   Genes: Lelliottia_amnigena_S22_bc22__testmultiplegenomes.RAST.CDS.1015

14. UTP alpha D galactose 1 phosphate uridylyltransferase, EC 2.7.7.10
   UTP + D-Galactose 1-phosphate → PPi + UDP-galactose  (cytosol_0)
   Genes: Lelliottia_amnigena_S22_bc22__testmultiplegenomes.RAST.CDS.1014 or Lelliottia_amnigena_S22_bc22__testmultiplegenomes.RAST.CDS.1013

15. Raffinose galactohydrolase, EC 3.2.1.22
   H2O + Melitose → Sucrose + Galactose  (cytosol_0)
   Genes: Lelliottia_amnigena_S22_bc22__testmultiplegenomes.RAST.CDS.2452

16. sucrose glucohydrolase, EC 3.2.1.10, 3.2.1.20, 3.2.1.48
   H2O + Sucrose → D-Glucose + D-Fructose  (cytosol_0)
   Genes: Lelliottia_amnigena_S22_bc22__testmultiplegenomes.RAST.CDS.20

17. Raffinose fructohydrolase, EC 3.2.1.26
   H2O + Melitose → D-Fructose + Melibiose  (cytosol_0)
   Genes: Lelliottia_amnigena_S22_bc22__testmultiplegenomes.RAST.CDS.4872

18. rxn03838, EC 3.2.1.22
   H2O + Manninotriose → Galactose + Melibiose  (cytosol_0)
   Genes: Lelliottia_amnigena_S22_bc22__testmultiplegenomes.RAST.CDS.2452

Genes: Lelliottia_amnigena_S22_bc22__testmultiplegenomes.RAST.CDS.2479, Lelliottia_amnigena_S22_bc22__testmultiplegenomes.RAST.CDS.495, Lelliottia_amnigena_S22_bc22__testmultiplegenomes.RAST.CDS.2348, Lelliottia_amnigena_S22_bc22__testmultiplegenomes.RAST.CDS.1012, Lelliottia_amnigena_S22_bc22__testmultiplegenomes.RAST.CDS.100, Lelliottia_amnigena_S22_bc22__testmultiplegenomes.RAST.CDS.2350, Lelliottia_amnigena_S22_bc22__testmultiplegenomes.RAST.CDS.3024, Lelliottia_amnigena_S22_bc22__testmultiplegenomes.RAST.CDS.3023, Lelliottia_amnigena_S22_bc22__testmultiplegenomes.RAST.CDS.3016, Lelliottia_amnigena_S22_bc22__testmultiplegenomes.RAST.CDS.20, Lelliottia_amnigena_S22_bc22__testmultiplegenomes.RAST.CDS.3872, Lelliottia_amnigena_S22_bc22__testmultiplegenomes.RAST.CDS.3871, Lelliottia_amnigena_S22_bc22__testmultiplegenomes.RAST.CDS.2115, Lelliottia_amnigena_S22_bc22__testmultiplegenomes.RAST.CDS.2452, Lelliottia_amnigena_S22_bc22__testmultiplegenomes.RAST.CDS.3010, Lelliottia_amnigena_S22_bc22__testmultiplegenomes.RAST.CDS.1014, Lelliottia_amnigena_S22_bc22__testmultiplegenomes.RAST.CDS.1013, Lelliottia_amnigena_S22_bc22__testmultiplegenomes.RAST.CDS.1076, Lelliottia_amnigena_S22_bc22__testmultiplegenomes.RAST.CDS.4872, Lelliottia_amnigena_S22_bc22__testmultiplegenomes.RAST.CDS.2349, Lelliottia_amnigena_S22_bc22__testmultiplegenomes.RAST.CDS.1015